# Glyoxylate and dicarboxylate metabolism - Lysobacter soli
KEGG pathway lsol00630
Organism: Lysobacter soli (Prokaryotes > Bacteria > other Gammaproteobacteria > Lysobacter)
Genes are placed on KEGG's reference pathway by orthology. The organism may not use every step.
Class: Metabolism > Carbohydrate metabolism

[Glyoxylate cycle (module M00012, complete in this genome)]
1) Acetyl-CoA + Oxaloacetate <=> Citrate. Citrate + CoA <=> Acetyl-CoA + H2O + Oxaloacetate (R00351, EC 2.3.3.1, 2.3.3.5). Catalysed by citrate synthase: GOY17_15900; 2-methylcitrate synthase: prpC (GOY17_05155).
2) Citrate <=> cis-Aconitate. Citrate <=> cis-Aconitate + H2O (R01325, EC 4.2.1.3). Catalysed by aconitate hydratase: acnA (GOY17_10485); aconitate hydratase 2 / 2-methylisocitrate dehydratase: acnB (GOY17_10470).
3) cis-Aconitate <=> Isocitrate. Isocitrate <=> cis-Aconitate + H2O (R01900, EC 4.2.1.3). Catalysed by aconitate hydratase: acnA; aconitate hydratase 2 / 2-methylisocitrate dehydratase: acnB.
4) Isocitrate => Glyoxylate. Isocitrate <=> Succinate + Glyoxylate (R00479, EC 4.1.3.1). Catalysed by isocitrate/methylisocitrate lyase: aceA (GOY17_17985).
5) Acetyl-CoA + Glyoxylate <=> (S)-Malate. (S)-Malate + CoA <=> Acetyl-CoA + H2O + Glyoxylate (R00472, EC 2.3.3.9). Catalysed by malate synthase: GOY17_17990.
6) (S)-Malate <=> Oxaloacetate. (S)-Malate + NAD+ <=> Oxaloacetate + NADH + H+ (R00342, EC 1.1.1.37). Catalysed by malate dehydrogenase: GOY17_05140.

[Further reactions]
- Acetyl-CoA => Acetoacetyl-CoA. 2 Acetyl-CoA <=> CoA + Acetoacetyl-CoA (R00238, EC 2.3.1.9). Catalysed by acetyl-CoA C-acetyltransferase: GOY17_11905, GOY17_18235.
- Acetoacetyl-CoA => (R)-3-Hydroxybutanoyl-CoA. (R)-3-Hydroxybutanoyl-CoA + NADP+ <=> Acetoacetyl-CoA + NADPH + H+ (R01977, EC 1.1.1.36). Catalysed by acetoacetyl-CoA reductase: phbB (GOY17_12285).
- 2-Phosphoglycolate => Glycolate. 2-Phosphoglycolate + H2O <=> Glycolate + Orthophosphate (R01334, EC 3.1.3.18). Catalysed by phosphoglycolate phosphatase: GOY17_17265.
- Glycolate + Oxygen <=> Glyoxylate + Hydrogen peroxide (R00475, EC 1.1.3.15). Catalysed by glycolate dehydrogenase iron-sulfur subunit: GOY17_03355.
- Hydrogen peroxide => Oxygen. 2 Hydrogen peroxide <=> Oxygen + 2 H2O (R00009, EC 1.11.1.6). Catalysed by catalase: GOY17_08360.
- Glycine => L-Serine. 5,10-Methylenetetrahydrofolate + Glycine + H2O <=> Tetrahydrofolate + L-Serine (R00945, EC 2.1.2.1). Catalysed by glycine hydroxymethyltransferase: GOY17_03765.
- Hydroxypyruvate => D-Glycerate. D-Glycerate + NAD+ <=> Hydroxypyruvate + NADH + H+ (R01388, EC 1.1.1.81). Catalysed by glyoxylate/hydroxypyruvate/2-ketogluconate reductase: GOY17_07015; glyoxylate/hydroxypyruvate reductase: GOY17_08775.
- Hydroxypyruvate => D-Glycerate. D-Glycerate + NADP+ <=> Hydroxypyruvate + NADPH + H+ (R01392, EC 1.1.1.79, 1.1.1.81). Catalysed by glyoxylate/hydroxypyruvate/2-ketogluconate reductase: GOY17_07015; glyoxylate/hydroxypyruvate reductase: GOY17_08775.
- D-Glycerate => 3-Phospho-D-glycerate. ATP + D-Glycerate <=> ADP + 3-Phospho-D-glycerate (R01514, EC 2.7.1.31). Catalysed by D-glycerate 3-kinase: GOY17_14805.
- Glycine => Ammonia. Glycine + Tetrahydrofolate + NAD+ <=> 5,10-Methylenetetrahydrofolate + Ammonia + CO2 + NADH + H+ (R01221, EC 1.4.1.27). Catalysed by glycine cleavage system P protein (glycine dehydrogenase): gcvP (GOY17_13025); dihydrolipoyl dehydrogenase: lpdA (GOY17_07725), lpdA (GOY17_16970); glycine cleavage system T protein (aminomethyltransferase): gcvT (GOY17_15075); glycine cleavage system H protein: gcvH (GOY17_15070).
- Glycolate <=> Glyoxylate. Glycolate + NADP+ <=> Glyoxylate + NADPH + H+ (R00465, EC 1.1.1.79). Catalysed by glyoxylate/hydroxypyruvate/2-ketogluconate reductase: GOY17_07015; glyoxylate/hydroxypyruvate reductase: GOY17_08775.
- Glycolate => Glyoxylate. Glycolate + Acceptor <=> Glyoxylate + Reduced acceptor (R00476, EC 1.1.99.14). Catalysed by glycolate dehydrogenase iron-sulfur subunit: GOY17_03355.
- L-Glutamate => L-Glutamine. ATP + L-Glutamate + Ammonia <=> ADP + Orthophosphate + L-Glutamine (R00253, EC 6.3.1.2). Catalysed by glutamine synthetase: glnA (GOY17_00695).
- Acetate => Acetyl-CoA. ATP + Acetate + CoA <=> AMP + Diphosphate + Acetyl-CoA (R00235, EC 6.2.1.1). Catalysed by acetyl-CoA synthetase: acs (GOY17_00890).
- 4-Hydroxy-2-oxoglutarate <=> Pyruvate + Glyoxylate (R00470, EC 4.1.3.42). Catalysed by 2-dehydro-3-deoxyphosphogluconate aldolase / (4S)-4-hydroxy-2-oxoglutarate aldolase: eda (GOY17_00835), eda (GOY17_01990).
- N-Formylderivatives => Formate. N-Formyl-L-glutamate + H2O <=> Formate + L-Glutamate (R00525, EC 3.5.1.68). Catalysed by N-formylglutamate deformylase: hutG (GOY17_05570).
- N-Formylderivatives => Formate. 10-Formyltetrahydrofolate + H2O <=> Formate + Tetrahydrofolate (R00944, EC 3.5.1.10). Catalysed by formyltetrahydrofolate deformylase: purU (GOY17_06505).

[Compounds on the reference map, across all species]
Oxygen; CO2; Ammonia; Pyruvate; Acetyl-CoA; L-Glutamate; 2-Oxoglutarate; Hydrogen peroxide; Acetate; Oxaloacetate; Glycine; Succinate; Glyoxylate; L-Aspartate; Formate; L-Glutamine; L-Serine; Succinyl-CoA; Propanoyl-CoA; Glycerone phosphate; Butanoyl-CoA; (S)-Malate; Citrate; Glycolate; Hydroxypyruvate; 3-Phospho-D-glycerate; Oxalate; D-Glycerate; Glycolaldehyde; Isocitrate; Oxalyl-CoA; Acetoacetyl-CoA; cis-Aconitate; meso-Tartaric acid; 2-Phospho-D-glycerate; (S)-Methylmalonyl-CoA; Formyl-CoA; Crotonoyl-CoA; Pentanoyl-CoA; (R,R)-Tartaric acid; Dihydroxyfumarate; 2-Phosphoglycolate; 4-Hydroxy-2-oxoglutarate; 2-Hydroxy-3-oxopropanoate; D-Ribulose 1,5-bisphosphate; (R)-Methylmalonyl-CoA; Ethylene glycol; Mesaconate; 3-Ethylmalate; 3-Oxalomalate; 3-Propylmalate; Formyl phosphate; 2-Hydroxy-3-oxoadipate; 2-Hydroxy-3-oxosuccinate; trans-2,3-Epoxysuccinate; (R)-3-Hydroxybutanoyl-CoA; L-threo-3-Methylaspartate; L-Malyl-CoA; Iminoaspartate; L-erythro-3-Methylmalyl-CoA; 2-Methylfumaryl-CoA; N-Formylderivatives; (2S)-Ethylmalonyl-CoA; (2S)-Methylsuccinyl-CoA; D-erythro-3-Hydroxyaspartate; (2R)-Ethylmalonyl-CoA; D-Ribulose 1-phosphate

[Modules complete in this genome]
- Glyoxylate cycle (M00012)
- Glycine cleavage system (M00621)

[Related pathways]
- Glycolysis / Gluconeogenesis; Citrate cycle (TCA cycle); Pentose phosphate pathway; Ascorbate and aldarate metabolism; Fatty acid degradation; Purine metabolism; Alanine, aspartate and glutamate metabolism; Glycine, serine and threonine metabolism; Cysteine and methionine metabolism; Pyruvate metabolism; Carbon fixation by Calvin cycle; Vitamin B6 metabolism; Nitrogen metabolism
